Nitrotoluene degradation - Yersinia enterocolitica FORC_002
KEGG pathway yef00633
Organism: Yersinia enterocolitica FORC_002 (Prokaryotes > Bacteria > Enterobacteria > Yersinia)
The steps and any description are KEGG's general ones. This genome's genes are matched to them by orthology.
Class: Metabolism > Xenobiotics biodegradation and metabolism

[Reactions]
Trinitrotoluene => 4-Hydroxylamino-2,6-dinitrotoluene. Trinitrotoluene + 2 NADPH + 2 H+ <=> 4-Hydroxylamino-2,6-dinitrotoluene + 2 NADP+ + H2O (R08014, EC 1.-.-.-). Catalysed by N-ethylmaleimide reductase: FORC2_0992, FORC2_2175, FORC2_3018.
2,4-Diamino-6-nitrotoluene <=> 2,4-Diamino-6-hydroxylaminotoluene (R08034, EC 1.12.99.6). Catalysed by hydrogenase large subunit: FORC2_0645; hydrogenase small subunit: FORC2_0642.
Trinitrotoluene => 4-Hydroxylamino-2,6-dinitrotoluene. Trinitrotoluene + 2 NADH + 2 H+ <=> 4-Hydroxylamino-2,6-dinitrotoluene + 2 NAD+ + H2O (R08017, EC 1.-.-.-). Catalysed by N-ethylmaleimide reductase: FORC2_0992, FORC2_2175, FORC2_3018.
Trinitrotoluene => 2-Hydroxylamino-4,6-dinitrotoluene. Trinitrotoluene + 2 NADH + 2 H+ <=> 2-Hydroxylamino-4,6-dinitrotoluene + 2 NAD+ + H2O (R08042, EC 1.-.-.-). Catalysed by N-ethylmaleimide reductase: FORC2_0992, FORC2_2175, FORC2_3018.
